AGORA2 Rubrobacter radiotolerans DSM 5868: Cholesterol metabolism
Organism: Rubrobacter radiotolerans DSM 5868
4 reactions and 3 genes.

1. Dimethylallyltranstransferase (DMATT), EC 2.5.1.1
   Dimethylallyl diphosphate + Isopentenyl diphosphate → Geranyl diphosphate + Diphosphate  (cytosol)
   Genes: unknown genes and B9A07_RS09400

2. Geranyltranstransferase (GRTT), EC 2.5.1.10
   Geranyl diphosphate + Isopentenyl diphosphate → Farnesyl diphosphate + Diphosphate  (cytosol)
   Genes: unknown genes and B9A07_RS09400 and unknown gene

3. Farnesyltranstransferase (FRTT), EC 2.5.1.29
   Farnesyl diphosphate + Isopentenyl diphosphate → 2-trans,6-trans,10-trans-geranylgeranyl diphosphate(3-) + Diphosphate  (cytosol)
   Genes: B9A07_RS10890

4. Farnesyltranstransferase (Trans, Trans, Cis-Geranylgeranyl Diphosphate-Generating) (FT), EC 2.5.1.-
   Farnesyl diphosphate + Isopentenyl diphosphate → Diphosphate + trans,trans,cis-Geranylgeranyl diphosphate  (cytosol)
   Genes: B9A07_RS09140

Genes: B9A07_RS09400, B9A07_RS10890, B9A07_RS09140